Carbohydrate-active enzymes of one genome, by CAZy family (locus or protein name [GenBank protein]).
Glycoside Hydrolases (GH) in 43 proteins; GlycosylTransferases (GT) in 51 proteins; Carbohydrate Esterases (CE) in 17 proteins; Carbohydrate-Binding Modules (CBM) in 9 proteins

GH3 (2): NJB1907Z4_C06070 (LpqI) [BDN80392.1]; NJB1907Z4_C05280 (BglS) [BDN80313.1]
GH5 (1): NJB1907Z4_C42600 [BDN84045.1]
GH6 (1): NJB1907Z4_C00990 (Cela1) [BDN79884.1]
GH13 (8): NJB1907Z4_C04120 (TreS) [BDN80197.1]; NJB1907Z4_C23820 (fragment) [BDN82167.1]; NJB1907Z4_C23830 (fragment) [BDN82168.1]; NJB1907Z4_C23850 (TreY) [BDN82170.1]; NJB1907Z4_C17830 (GlgE) [BDN81568.1]; NJB1907Z4_C38090 (AglA) [BDN83594.1]; NJB1907Z4_C27720 [BDN82557.1]; NJB1907Z4_C35290 (fragment) [BDN83314.1]
GH15 (1): NJB1907Z4_C37220 [BDN83507.1]
GH16 (2): NJB1907Z4_C06770 [BDN80462.1]; NJB1907Z4_C29380 [BDN82723.1]
GH18 (1): NJB1907Z4_C20020 (fragment) [BDN81787.1]
GH29 (1): NJB1907Z4_C28750 [BDN82660.1]
GH38 (1): NJB1907Z4_C11050 [BDN80890.1]
GH57 (1): NJB1907Z4_C41250 [BDN83910.1]
GH64 (1): NJB1907Z4_C25740 [BDN82359.1]
GH65 (2): NJB1907Z4_C12750 [BDN81060.1]; NJB1907Z4_C22530 [BDN82038.1]
GH65+CBM32 (1): NJB1907Z4_C18980 [BDN81683.1]
GH76 (1): NJB1907Z4_C07680 [BDN80553.1]
GH77 (1): NJB1907Z4_C26770 (MalQ) [BDN82462.1]
GH92 (1): NJB1907Z4_C10720 [BDN80857.1]
GH178 (1): NJB1907Z4_C29650 (fragment) [BDN82750.1]
GH183 (2): NJB1907Z4_C26120 [BDN82397.1]; NJB1907Z4_C02440 [BDN80029.1]
GHnc (10): NJB1907Z4_C16300 [BDN81415.1]; NJB1907Z4_C45620 (LpqU) [BDN84347.1]; NJB1907Z4_C47730 [BDN84558.1]; NJB1907Z4_C45790 (RpfB) [BDN84364.1]; NJB1907Z4_C55320 [BDN85317.1]; NJB1907Z4_C27950 [BDN82580.1]; NJB1907Z4_C29990 [BDN82784.1]; NJB1907Z4_C38800 [BDN83665.1]; NJB1907Z4_C29580 [BDN82743.1]; NJB1907Z4_C37850 (RpfE) [BDN83570.1]
GT1 (4): NJB1907Z4_C01440 [BDN79929.1]; NJB1907Z4_C23560 [BDN82141.1]; NJB1907Z4_C19610 [BDN81746.1]; NJB1907Z4_C40480 [BDN83833.1]
GT2 (14): NJB1907Z4_C03440 [BDN80129.1]; NJB1907Z4_C10060 [BDN80791.1]; NJB1907Z4_C23540 [BDN82139.1]; NJB1907Z4_C23120 (PimF) (fragment) [BDN82097.1]; NJB1907Z4_C11480 [BDN80933.1]; NJB1907Z4_C23520 (fragment) [BDN82137.1]; NJB1907Z4_C23100 [BDN82095.1]; NJB1907Z4_C23400 (YkcC) [BDN82125.1]; NJB1907Z4_C14330 (WbbL) [BDN81218.1]; NJB1907Z4_C23510 (fragment) [BDN82136.1]; NJB1907Z4_C54480 [BDN85233.1]; NJB1907Z4_C54100 (Glft1) [BDN85195.1]; NJB1907Z4_C54200 [BDN85205.1]; NJB1907Z4_C30720 [BDN82857.1]
GT4 (12): NJB1907Z4_C09240 (MshA) [BDN80709.1]; NJB1907Z4_C05780 [BDN80363.1]; NJB1907Z4_C10240 (PimB) [BDN80809.1]; NJB1907Z4_C16100 (fragment) [BDN81395.1]; NJB1907Z4_C16110 (fragment) [BDN81396.1]; NJB1907Z4_C26420 [BDN82427.1]; NJB1907Z4_C20950 (PimA) [BDN81880.1]; NJB1907Z4_C46050 [BDN84390.1]; NJB1907Z4_C46170 [BDN84402.1]; NJB1907Z4_C29670 [BDN82752.1]; NJB1907Z4_C41260 [BDN83911.1]; NJB1907Z4_C32440 [BDN83029.1]
GT20 (1): NJB1907Z4_C51270 (OtsA) [BDN84912.1]
GT26 (1): NJB1907Z4_C46010 [BDN84386.1]
GT28 (1): NJB1907Z4_C32040 (MurG) [BDN82989.1]
GT35 (2): NJB1907Z4_C17840 (GlgP) [BDN81569.1]; NJB1907Z4_C25910 [BDN82376.1]
GT39 (1): NJB1907Z4_C45900 (PmT) [BDN84375.1]
GT51 (2): NJB1907Z4_C02980 (Pona2) [BDN80083.1]; NJB1907Z4_C00640 (Pona1) [BDN79849.1]
GT53 (3): NJB1907Z4_C54290 (EmbA) [BDN85214.1]; NJB1907Z4_C54300 (EmbB) [BDN85215.1]; NJB1907Z4_C54280 (EmbC) [BDN85213.1]
GT81 (1): NJB1907Z4_C16060 [BDN81391.1]
GT83 (1): NJB1907Z4_C24510 [BDN82236.1]
GT85 (1): NJB1907Z4_C54270 (AftA) [BDN85212.1]
GT87 (2): NJB1907Z4_C43840 (PimE) [BDN84169.1]; NJB1907Z4_C32370 [BDN83022.1]
GT89 (1): NJB1907Z4_C54450 (AftB) [BDN85230.1]
GT119 (2): NJB1907Z4_C32050 (FtsW) [BDN82990.1]; NJB1907Z4_C00190 (RodA) [BDN79804.1]
GTnc (2): NJB1907Z4_C20400 (AftC) [BDN81825.1]; NJB1907Z4_C46040 [BDN84389.1]
CE1 (5): NJB1907Z4_C04150 (FbpC) [BDN80200.1]; NJB1907Z4_C54440 (FbpA) [BDN85229.1]; NJB1907Z4_C54430 (Mpt51) [BDN85228.1]; NJB1907Z4_C46600 [BDN84445.1]; NJB1907Z4_C28000 (FbpB) [BDN82585.1]
CE4 (2): NJB1907Z4_C13640 [BDN81149.1]; NJB1907Z4_C44650 [BDN84250.1]
CE5 (7): NJB1907Z4_C02140 (Cut5) [BDN79999.1]; NJB1907Z4_C12250 (Cut4) [BDN81010.1]; NJB1907Z4_C24290 [BDN82214.1]; NJB1907Z4_C12260 [BDN81011.1]; NJB1907Z4_C38260 [BDN83611.1]; NJB1907Z4_C29760 [BDN82761.1]; NJB1907Z4_C29450 (Cut2) (fragment) [BDN82730.1]
CE9 (1): NJB1907Z4_C13340 (NagA) [BDN81119.1]
CE14 (2): NJB1907Z4_C43750 (MshB) [BDN84160.1]; NJB1907Z4_C44800 (McA) [BDN84265.1]
CBM2 (1): NJB1907Z4_C29960 [BDN82781.1]
CBM2+CBM2 (1): NJB1907Z4_C49310 (fragment) [BDN84716.1]
CBM2+CBM2+GH18 (1): NJB1907Z4_C43700 [BDN84155.1]
CBM13 (1): NJB1907Z4_C39100 (fragment) [BDN83695.1]
CBM48+GH13 (3): NJB1907Z4_C17820 (GlgB) [BDN81567.1]; NJB1907Z4_C23860 (Glgx_1) [BDN82171.1]; NJB1907Z4_C35300 (Glgx_2) (fragment) [BDN83315.1]
CBM50 (1): NJB1907Z4_C37820 [BDN83567.1]

Name of this entry: Mycobacterium pseudoshottsii NJB1907-Z4.